Organism: Sphingomonas chungangi. Proteins placed by automatic annotation (unreviewed entries).

Sub-pathway: heme A from heme O
Step 1 of 1: heme a synthase (EC 1.17.99.9). Genes: ctaA (HZF05_21145, A0A838LBK6)
  Fe(II)-heme o + 2 A + H2O = Fe(II)-heme a + 2 AH2 [RHEA:63388]

Pathway: heme A biosynthesis (porphyrin-containing compound metabolism) in Sphingomonas chungangi.
